# Atrazine degradation - Paraburkholderia atlantica CCGE1002
KEGG pathway bge00791
Organism: Paraburkholderia atlantica CCGE1002 (Prokaryotes > Bacteria > Betaproteobacteria > Paraburkholderia)
Projected from a reference pathway through KEGG orthologs, so not all of it need apply to this organism.
Class: Metabolism > Xenobiotics biodegradation and metabolism

Reactions
Urea => CO2. Urea + H2O <=> CO2 + 2 Ammonia (R00131, EC 3.5.1.5). Catalysed by urease subunit alpha: BC1002_0663; urease subunit beta: BC1002_0664; urease subunit gamma: BC1002_0665.
Urea => Urea-1-carboxylate. ATP + Urea + HCO3- <=> ADP + Orthophosphate + Urea-1-carboxylate (R00774, EC 6.3.4.6). Catalysed by urea/guanidine carboxylase: BC1002_2567.
Urea-1-carboxylate => CO2. Urea-1-carboxylate + H2O <=> 2 CO2 + 2 Ammonia (R00005, EC 3.5.1.54). Catalysed by allophanate hydrolase: BC1002_2568.
Urea => HCO3-. Urea + 2 H2O <=> HCO3- + 2 Ammonia (R13420, EC 3.5.1.5). Catalysed by urease subunit alpha: BC1002_0663; urease subunit beta: BC1002_0664; urease subunit gamma: BC1002_0665.
ATP + Guanidine + HCO3- <=> ADP + Orthophosphate + Carboxyguanidine (R13626, EC 6.3.4.26). Catalysed by urea/guanidine carboxylase: BC1002_2567.
